# Ascorbate and aldarate metabolism - Serratia entomophila
KEGG pathway senp00053
Organism: Serratia entomophila (Prokaryotes > Bacteria > Enterobacteria > Serratia)
The steps and any description are KEGG's general ones. This genome's genes are matched to them by orthology.
Only part of this genome's gene assignments is listed here.
Class: Metabolism > Carbohydrate metabolism

[UDP-GlcA/GalA biosynthesis, UDP-Glc => UDP-GlcA => UDP-GalA (module M00999, complete in this genome)]
1. UDP-glucose => UDP-glucuronate. UDP-glucose + H2O + 2 NAD+ <=> UDP-glucuronate + 2 NADH + 2 H+ (R00286, EC 1.1.1.22). Catalysed by UDPglucose 6-dehydrogenase: KHA73_13360.
2. UDP-glucuronate <=> UDP-D-galacturonate (R01385, EC 5.1.3.6). Catalysed by UDP-glucuronate 4-epimerase: KHA73_13355.

[Further reactions]
  Ascorbate => L-Ascorbate 6-phosphate. Protein N(pi)-phospho-L-histidine + Ascorbate <=> Protein histidine + L-Ascorbate 6-phosphate (R07671, EC 2.7.1.194). Catalysed by ascorbate PTS system EIIA or EIIAB component: KHA73_16730; ascorbate PTS system EIIB component: KHA73_16725; ascorbate PTS system EIIC component: KHA73_16720.

[Modules complete in this genome]
  UDP-GlcA/GalA biosynthesis, UDP-Glc => UDP-GlcA => UDP-GalA (M00999)
